Organism: Pseudomonas helleri. Proteins placed by automatic annotation (unreviewed entries).

Sub-pathway: XMP from xanthine
Step 1 of 1: xanthine phosphoribosyltransferase (EC 2.4.2.22). Genes: xpt (GHO30_06015, A0A0J6JAJ3)
  XMP + diphosphate = xanthine + 5-phospho-alpha-D-ribose 1-diphosphate [RHEA:10800]

Pathway: XMP biosynthesis via salvage pathway (purine metabolism) in Pseudomonas helleri.
